A KEGG organism pathway
Organism: Gordonia insulae (Prokaryotes > Bacteria > Actinomycetota > Gordonia)
The steps and any description are KEGG's general ones. This genome's genes are matched to them by orthology.

Reaction sequence 1:
Step 1: D-Fructose 6-phosphate <=> D-Mannose 6-phosphate. D-Mannose 6-phosphate <=> D-Fructose 6-phosphate (R00772, EC 5.3.1.8). Catalysed by mannose-6-phosphate isomerase: manA (D7316_05392).
Step 2: D-Mannose 6-phosphate <=> D-Mannose 1-phosphate (R01818, EC 5.4.2.8). Catalysed by phosphomannomutase: D7316_01473.
Step 3: D-Mannose 1-phosphate => GDP-mannose. GTP + D-Mannose 1-phosphate <=> Diphosphate + GDP-mannose (R00885, EC 2.7.7.13). Catalysed by mannose-1-phosphate guanylyltransferase: hddC (D7316_01396).

Reaction sequence 2:
Step 1: GDP-mannose => GDP-4-dehydro-6-deoxy-D-mannose. GDP-mannose <=> GDP-4-dehydro-6-deoxy-D-mannose + H2O (R00888, EC 4.2.1.47). Catalysed by GDPmannose 4,6-dehydratase: gmd (D7316_04700).
Step 2: GDP-4-dehydro-6-deoxy-D-mannose => GDP-L-fucose. GDP-L-fucose + NADP+ <=> GDP-4-dehydro-6-deoxy-D-mannose + NADPH + H+ (R05692, EC 1.1.1.271). Catalysed by GDP-L-fucose synthase: fcl (D7316_04701).

Further reactions:
D-Fructose => D-Fructose 6-phosphate. ATP + D-Fructose <=> ADP + D-Fructose 6-phosphate (R00760, EC 2.7.1.4). Catalysed by fructokinase: kdgK (D7316_01953).
D-Fructose 6-phosphate => D-Fructose 1,6-bisphosphate. ATP + D-Fructose 6-phosphate <=> ADP + D-Fructose 1,6-bisphosphate (R00756, EC 2.7.1.11). Catalysed by ATP-dependent phosphofructokinase / diphosphate-dependent phosphofructokinase: pfp (D7316_05449).
D-Fructose 1,6-bisphosphate => D-Fructose 6-phosphate. D-Fructose 1,6-bisphosphate + H2O <=> D-Fructose 6-phosphate + Orthophosphate (R00762, EC 3.1.3.11). Catalysed by fructose-1,6-bisphosphatase II: glpX (D7316_01567).
D-Fructose 6-phosphate <=> D-Fructose 1,6-bisphosphate. Diphosphate + D-Fructose 6-phosphate <=> Orthophosphate + D-Fructose 1,6-bisphosphate (R00764, EC 2.7.1.90). Catalysed by ATP-dependent phosphofructokinase / diphosphate-dependent phosphofructokinase: pfp.
D-Fructose 1,6-bisphosphate <=> D-Glyceraldehyde 3-phosphate. D-Fructose 1,6-bisphosphate <=> Glycerone phosphate + D-Glyceraldehyde 3-phosphate (R01068, EC 4.1.2.13). Catalysed by fructose-bisphosphate aldolase, class II: fba (D7316_04430).
D-Glyceraldehyde 3-phosphate <=> Glycerone phosphate (R01015, EC 5.3.1.1). Catalysed by triosephosphate isomerase (TIM): tpiA (D7316_00888).
D-Fructose 1-phosphate <=> Glycerone phosphate + D-Glyceraldehyde (R02568, EC 4.1.2.13). Catalysed by fructose-bisphosphate aldolase, class II: fba.
D-Fructose 1-phosphate => D-Fructose 1,6-bisphosphate. ATP + D-Fructose 1-phosphate <=> ADP + D-Fructose 1,6-bisphosphate (R13203, EC 2.7.1.56). Catalysed by 1-phosphofructokinase: pfkB (D7316_00740).
D-Fructose => D-Fructose 1-phosphate. Protein N(pi)-phospho-L-histidine + D-Fructose <=> Protein histidine + D-Fructose 1-phosphate (R03232, EC 2.7.1.202). Catalysed by fructose PTS system EIIBC or EIIC component: fruA (D7316_00739).
L-Rhamnose <=> L-Rhamnulose (R02437, EC 5.3.1.14). Catalysed by L-rhamnose isomerase / sugar isomerase: xylA_1 (D7316_03866).
L-Rhamnulose => L-Rhamnulose 1-phosphate. ATP + L-Rhamnulose <=> ADP + L-Rhamnulose 1-phosphate (R03014, EC 2.7.1.5). Catalysed by rhamnulokinase: rhaB (D7316_03864).
D-Sorbitol <=> D-Fructose. D-Sorbitol + NAD+ <=> D-Fructose + NADH + H+ (R00875, EC 1.1.1.14). Catalysed by L-iditol 2-dehydrogenase: gutB_1 (D7316_01210).
L-Fuculose 1-phosphate => (S)-Lactaldehyde + Glycerone phosphate. L-Fuculose 1-phosphate <=> Glycerone phosphate + (S)-Lactaldehyde (R02262, EC 4.1.2.17). Catalysed by L-fuculose-phosphate aldolase: fucA (D7316_05126).
D-Allose 6-phosphate <=> D-Allulose 6-phosphate (R09030, EC 5.3.1.6). Catalysed by ribose 5-phosphate isomerase B: rpiB (D7316_00551).
Mannitol <=> D-Fructose. Mannitol + NAD+ <=> D-Fructose + NADH + H+ (R00868, EC 1.1.1.67). Catalysed by mannitol 2-dehydrogenase: por (D7316_01209).

Name of this pathway: Fructose and mannose metabolism - Gordonia insulae
KEGG pathway gom00051
Class: Metabolism > Carbohydrate metabolism

Modules complete in this genome:
GDP-L-Fuc biosynthesis, GDP-Man => GDP-L-Fuc (M01016)
GDP-Man biosynthesis, Fru-6P => GDP-Man (M01000)
